Vitamin B6 metabolism in Candidatus Nitrosopumilus sp. AR2
Subsystem of Path2Models BMID000000142606, a genome-scale metabolic model of Candidatus Nitrosopumilus sp. AR2. It holds 2 reactions and 4 genes.
The model assigns no subsystems; reactions are grouped by the KEGG pathway of their KEGG reaction, so a group may be only a fragment of its pathway. Arrows are two-way because the pipeline did not curate directions.

reaction | equation | compartment | EC | gene rule | PMID
MNXR60414_i: Pyridoxal 5-phosphate synthase | H(+) + pyridoxal 5'-phosphate + 3 H2O + L-glutamate + phosphate <=> D-ribulose 5-phosphate(2-) + L-glutamine zwitterion + D-glyceraldehyde 3-phosphate | intracellular | 4.3.3.6 | pdxT [NSED_08150] or pdxS [NSED_08155] | -
MNXR239_i: O-Phospho-4-hydroxy-L-threonine phospho-lyase (adding water) | H2O + 4-(phosphonooxy)-L-threonine <=> 4-hydroxy-L-threonine + phosphate | intracellular | 4.2.3.1 | NSED_RS00775 [NSED_00760] or thrC [NSED_04595] | -